3,4-dihydroxybenzoate biosynthesis in Microbacterium aerolatum

Class: Aromatic compound metabolism. Proteins placed by automatic annotation (unreviewed entries).

Sub-pathway: 3,4-dihydroxybenzoate from 3-dehydroquinate
Step 2 of 2: 3-dehydroshikimate dehydratase (EC 4.2.1.118). Genes: MAE01_25710 (A0A511AGV4)
  3-dehydroshikimate = 3,4-dihydroxybenzoate + H2O [RHEA:24848]
